# Redox homeostasis > thiol-based redox regulation > peroxiredoxin activities

Organism: Punica granatum
Source: MapMan bin assignment (PLAZA 5.0)

Redox homeostasis > thiol-based redox regulation > peroxiredoxin activities > typical 2-Cys peroxiredoxin (2-CysPrx) (2):
PGR004G0867, PGR142G1396

Redox homeostasis > thiol-based redox regulation > peroxiredoxin activities > atypical 2-Cys peroxiredoxin (PrxQ) (1):
- PGR119G0607

Redox homeostasis > thiol-based redox regulation > peroxiredoxin activities > 1-Cys peroxiredoxin (1-CysPrx) (1):
- PGR031G1426

Redox homeostasis > thiol-based redox regulation > peroxiredoxin activities > type-2 peroxiredoxin (PrxII) (3):
- PGR004G0235
- PGR102G0623
- PGR142G2799

Identifier: 10.4.2
Parent bin: Redox homeostasis > thiol-based redox regulation
Child terms with annotated genes: Redox homeostasis > thiol-based redox regulation > peroxiredoxin activities > typical 2-Cys peroxiredoxin (2-CysPrx) (2); Redox homeostasis > thiol-based redox regulation > peroxiredoxin activities > atypical 2-Cys peroxiredoxin (PrxQ) (1); Redox homeostasis > thiol-based redox regulation > peroxiredoxin activities > 1-Cys peroxiredoxin (1-CysPrx) (1); Redox homeostasis > thiol-based redox regulation > peroxiredoxin activities > type-2 peroxiredoxin (PrxII) (3)
